Organism: Candidatus Desulfofervidus auxilii HS1, genome GCF_001577525.1 (Thermodesulfobacteriota); 3 of 8 orthologous groups of one pathway present.

- Rpe, Ribulose-5-phosphate 3-epimerase (COG0036; EC 5.1.3.1): HS1_RS04175 (WP_066061343.1, 217 aa)
- RpiB, Ribose 5-phosphate isomerase B (COG0698; EC 5.3.1.6): HS1_RS02625 (WP_082757563.1, 566 aa)
- TalB, Transaldolase (COG0176; EC 2.2.1.2): HS1_RS01320 (WP_066060376.1, 217 aa)
Not found in this genome: Zwf (COG0364), Pgl (COG0363), Gnd (COG0362), RpiA (COG0120), TktA (COG0021)

Pathway or system: Pentose phosphate pathway.
